A KEGG organism pathway
Organism: Pseudomonas mandelii (Prokaryotes > Bacteria > other Gammaproteobacteria > Pseudomonas)
Genes are placed on KEGG's reference pathway by orthology. The organism may not use every step.

Genes:
- rpsA (OU5_1714): 30S ribosomal protein S1 [K02945]
- rpsB (OU5_2298): 30S ribosomal protein S2 [K02967]
- rpsC (OU5_4103): 30S ribosomal protein S3 [K02982]
- OU5_4121: hypothetical protein [K02986]
- rpsE (OU5_4114): 30S ribosomal protein S5 [K02988]
- rpsF (OU5_2922): 30S ribosomal protein S6 [K02990]
- rpsG (OU5_4093): 30S ribosomal protein S7 [K02992]
- rpsH (OU5_4111): 30S ribosomal protein S8 [K02994]
- rpsI (OU5_4514): 30S ribosomal protein S9 [K02996]
- rpsJ (OU5_4096): 30S ribosomal protein S10 [K02946]
- rpsL (OU5_4092): 30S ribosomal protein S12 [K02950]
- rpsM (OU5_4119): 30S ribosomal protein S13 [K02952]
- rpsN (OU5_4110): 30S ribosomal protein S14 [K02954]
- OU5_2629: 30S ribosomal protein S15 [K02956]
- rpsQ (OU5_4106): 30S ribosomal protein S17 [K02961]
- rpsR (OU5_2921): 30S ribosomal protein S18 [K02963]
- rpsS (OU5_4101): 30S ribosomal protein S19 [K02965]
- rpsT (OU5_4331): 30S ribosomal protein S20 [K02968]
- rpsU (OU5_4029): 30S ribosomal protein S21 [K02970]
- rplA (OU5_4087): 50S ribosomal protein L1 [K02863]
- rplB (OU5_4100): 50S ribosomal protein L2 [K02886]
- rplC (OU5_4097): 50S ribosomal protein L3 [K02906]
- rplD (OU5_4098): 50S ribosomal protein L4 [K02926]
- rplE (OU5_4109): 50S ribosomal protein L5 [K02931]
- rplF (OU5_4112): 50S ribosomal protein L6 [K02933]
- rplL (OU5_4089): 50S ribosomal protein L7/L12 [K02935]
- rplI (OU5_2919): 50S ribosomal protein L9 [K02939]
- rplJ (OU5_4088): 50S ribosomal protein L10 [K02864]
- rplK (OU5_4086): 50S ribosomal protein L11 [K02867]
- rplM (OU5_4513): 50S ribosomal protein L13 [K02871]
- rplN (OU5_4107): 50S ribosomal protein L14 [K02874]
- rplO (OU5_4116): 50S ribosomal protein L15 [K02876]
- rplQ (OU5_4123): 50S ribosomal protein L17 [K02879]
- rplR (OU5_4113): 50S ribosomal protein L18 [K02881]
- OU5_2377: 50S ribosomal protein L19 [K02884]
- rplT (OU5_5682): 50S ribosomal protein L20 [K02887]
- OU5_4326: putative 50S ribosomal protein L21 [K02888]
- rplV (OU5_4102): 50S ribosomal protein L22 [K02890]
- rplW (OU5_4099): 50S ribosomal protein L23 [K02892]
- rplX (OU5_4108): 50S ribosomal protein L24 [K02895]
- rplY (OU5_4439): 50S ribosomal protein L25/general stress protein Ctc [K02897]
- rpmA (OU5_4327): 50S ribosomal protein L27 [K02899]
- rpmB (OU5_3616): 50S ribosomal protein L28 [K02902]
- rpmB (OU5_3618): 50S ribosomal protein L28 [K02902]
- rpmC (OU5_4105): 50S ribosomal protein L29 [K02904]
- rpmD (OU5_4115): 50S ribosomal protein L30 [K02907]
- rpmE (OU5_3062): 50S ribosomal protein L31 [K02909]
- rpmF (OU5_1804): 50S ribosomal protein L32 [K02911]
- rpmG (OU5_3617): 50S ribosomal protein L33 [K02913]
- rpmG (OU5_3619): 50S ribosomal protein L33 [K02913]
- rpmI (OU5_5681): 50S ribosomal protein L35 [K02916]
- rpmJ (OU5_4118): 50S ribosomal protein L36 [K02919]
- OU5_6184: 16S ribosomal RNA [K01977]
- OU5_6176: 16S ribosomal RNA [K01977]
- OU5_6188: 16S ribosomal RNA [K01977]
- OU5_6183: 16S ribosomal RNA [K01977]
- OU5_6191: 16S ribosomal RNA [K01977]
- OU5_6179: 16S ribosomal RNA [K01977]
- OU5_6175: 23S ribosomal RNA [K01980]
- OU5_6182: 23S ribosomal RNA [K01980]
- OU5_6178: 23S ribosomal RNA [K01980]
- OU5_6185: 23S ribosomal RNA [K01980]
- OU5_6192: 23S ribosomal RNA [K01980]
- OU5_6189: 23S ribosomal RNA [K01980]
- OU5_6174: 5S ribosomal RNA [K01985]
- OU5_6193: 5S ribosomal RNA [K01985]
- OU5_6181: 5S ribosomal RNA [K01985]
- OU5_6177: 5S ribosomal RNA [K01985]
- OU5_6180: 5S ribosomal RNA [K01985]
- OU5_6190: 5S ribosomal RNA [K01985]
- OU5_6186: 5S ribosomal RNA [K01985]

Name of this pathway: Ribosome - Pseudomonas mandelii
KEGG pathway pman03010
Class: Genetic Information Processing > Translation
